D-Alanine metabolism in unclassified Prevotellaceae (metagenomic species pangenome msp_0765)
Subsystem of Gut microbiome atlas model msp_0765, a genome-scale metabolic model of unclassified Prevotellaceae (metagenomic species pangenome msp_0765). It holds 3 reactions.
The model file names no subsystems; reactions are grouped by the subsystem or pathway that their identifiers have in BiGG, VMH, KEGG or MetaCyc, so a group may be only a fragment of its pathway.

reaction | equation | compartment | EC | gene rule | PMID
L-Alanine racemase | L-Alanine <=> D-Alanine | cytosol | 5.1.1.1 | - | -
D-AlanineD-Alanine ligase (ADP-forming) | ATP + 2 D-Alanine => ADP + Phosphate + H+ + Ala-Ala | cytosol | 6.3.2.4 | - | -
D-Alanine:poly(ribitol phosphate) ligase (AMP-forming) | ATP + D-Alanine + (Ribitol phosphate)n <=> PPi + AMP + O-D-Alanyl-poly(ribitol phosphate) | cytosol | 6.1.1.13 | - | -